Pathway: Tyrosine metabolism - Pangasianodon hypophthalmus (striped catfish)
KEGG pathway phyp00350
Organism: Pangasianodon hypophthalmus (striped catfish) (Eukaryotes > Animals > Fishes > Siluriformes)
Projected from a reference pathway through KEGG orthologs, so not all of it need apply to this organism.
Class: Metabolism > Amino acid metabolism

Tyrosine degradation, tyrosine => homogentisate (module M00044, complete in this genome):
Step 1: L-Tyrosine => 3-(4-Hydroxyphenyl)pyruvate. L-Tyrosine + 2-Oxoglutarate <=> 3-(4-Hydroxyphenyl)pyruvate + L-Glutamate (R00734, EC 2.6.1.1, 2.6.1.5). Catalysed by tyrosine aminotransferase: tat (113534303); aspartate aminotransferase, cytoplasmic: got1l1 (113533217), got1 (113544591); aspartate aminotransferase, mitochondrial: got2a (113534556). Alternatively: L-Tyrosine + H2O + Oxygen <=> 3-(4-Hydroxyphenyl)pyruvate + Ammonia + Hydrogen peroxide (R00729, EC 1.4.3.2). Catalysed by L-amino-acid oxidase: il4i1 (113532631).
Step 2: 3-(4-Hydroxyphenyl)pyruvate => Homogentisate. 3-(4-Hydroxyphenyl)pyruvate + Oxygen <=> Homogentisate + CO2 (R02521, EC 1.13.11.27). Catalysed by 4-hydroxyphenylpyruvate dioxygenase: hpda (113531043), hpdb (113546108).
Step 3: Homogentisate => 4-Maleylacetoacetate. Homogentisate + Oxygen <=> 4-Maleylacetoacetate (R02519, EC 1.13.11.5). Catalysed by homogentisate 1,2-dioxygenase: hgd (113541219).
Step 4: 4-Maleylacetoacetate <=> 4-Fumarylacetoacetate (R03181, EC 5.2.1.2). Catalysed by maleylacetoacetate isomerase: gstz1 (113538698).
Step 5: 4-Fumarylacetoacetate => Acetoacetate + Fumarate. Acetoacetate + Fumarate <=> 4-Fumarylacetoacetate + H2O (R01364, EC 3.7.1.2). Catalysed by fumarylacetoacetase: fah (113536711).

Catecholamine biosynthesis, tyrosine => dopamine => noradrenaline => adrenaline (module M00042, complete in this genome):
Step 1: L-Tyrosine => 3,4-Dihydroxy-L-phenylalanine. L-Tyrosine + Oxygen <=> 3,4-Dihydroxy-L-phenylalanine + H2O (R00731, EC 1.14.18.1). Catalysed by tyrosinase: 113543610, tyr (113544601). Alternatively: Tetrahydrobiopterin + L-Tyrosine + Oxygen <=> 3,4-Dihydroxy-L-phenylalanine + Dihydrobiopterin + H2O (R01815, EC 1.14.16.2). Catalysed by tyrosine 3-monooxygenase: th (113529896), th2 (113532096).
Step 2: 3,4-Dihydroxy-L-phenylalanine => Dopamine. 3,4-Dihydroxy-L-phenylalanine <=> Dopamine + CO2 (R02080, EC 4.1.1.28). Catalysed by aromatic-L-amino-acid/L-tryptophan decarboxylase: ddc (113533710).
Step 3: Dopamine => L-Noradrenaline. Dopamine + 2 Ascorbate + Oxygen <=> L-Noradrenaline + 2 Monodehydroascorbate + H2O (R02535, EC 1.14.17.1). Catalysed by dopamine beta-monooxygenase: dbh (113544042).
Step 4: L-Noradrenaline => L-Adrenaline. S-Adenosyl-L-methionine + L-Noradrenaline <=> S-Adenosyl-L-homocysteine + L-Adrenaline (R02533, EC 2.1.1.28). Catalysed by phenylethanolamine N-methyltransferase: pnmt (113535195).

Thyroid hormone biosynthesis, tyrosine => triiodothyronine/thyroxine (module M00043, complete in this genome):
Step 1: L-Tyrosine => 3-Iodo-L-tyrosine. Hydroiodic acid + 3-Iodo-L-tyrosine <=> Iodine + L-Tyrosine (R03539, EC 1.11.1.8). Catalysed by thyroid peroxidase: epx (113529680), tpo (113538844).
Step 2: 3-Iodo-L-tyrosine => 3,5-Diiodo-L-tyrosine. Hydroiodic acid + 3,5-Diiodo-L-tyrosine <=> 3-Iodo-L-tyrosine + Iodine (R03973, EC 1.11.1.8). Catalysed by thyroid peroxidase: epx, tpo.
Step 3: 3,5-Diiodo-L-tyrosine => Triiodothyronine. 3-Iodo-L-tyrosine + 3,5-Diiodo-L-tyrosine + Hydrogen peroxide <=> Triiodothyronine + Dehydroalanine + 2 H2O (R03953, EC 1.11.1.8). Catalysed by thyroid peroxidase: epx, tpo.
Step 4: From the product of step 2: 3,5-Diiodo-L-tyrosine => Thyroxine. 2 3,5-Diiodo-L-tyrosine + Hydrogen peroxide <=> Thyroxine + Dehydroalanine + 2 H2O (R03208, EC 1.11.1.8). Catalysed by thyroid peroxidase: epx, tpo.

Further reactions:
* 3,4-Dihydroxyphenylacetaldehyde => 3,4-Dihydroxyphenylacetate. 3,4-Dihydroxyphenylacetaldehyde + NAD+ + H2O <=> 3,4-Dihydroxyphenylacetate + NADH + H+ (R03300, EC 1.2.1.5). Catalysed by aldehyde dehydrogenase (NAD(P)+): aldh3b1 (113528369).
* 3,4-Dihydroxyphenylacetate => Homovanillate. S-Adenosyl-L-methionine + 3,4-Dihydroxyphenylacetate <=> S-Adenosyl-L-homocysteine + Homovanillate (R03304, EC 2.1.1.6). Catalysed by catechol O-methyltransferase: 113534972, comta (113534973), 113542910, tomt (113544639).
* 3,4-Dihydroxyphenylacetaldehyde => 3,4-Dihydroxyphenylacetate. 3,4-Dihydroxyphenylacetaldehyde + NADP+ + H2O <=> 3,4-Dihydroxyphenylacetate + NADPH + H+ (R03302, EC 1.2.1.5). Catalysed by aldehyde dehydrogenase (NAD(P)+): aldh3b1.
* L-Dopachrome <=> 5,6-Dihydroxyindole-2-carboxylate (R03673, EC 5.3.3.12). Catalysed by dopachrome tautomerase: dct (113524332).
* 5,6-Dihydroxyindole-2-carboxylate => 5,6-Indolequinone-2-carboxylic acid. 2 5,6-Dihydroxyindole-2-carboxylate + Oxygen <=> 2 5,6-Indolequinone-2-carboxylic acid + 2 H2O (R08965, EC 1.14.18.-). Catalysed by tyrosinase-related protein 1: tyrp1b (113544389), tyrp1 (113545792).
* 5,6-Dihydroxyindole => Indole-5,6-quinone. 2 5,6-Dihydroxyindole + Oxygen <=> 2 Indole-5,6-quinone + 2 H2O (R04884, EC 1.14.18.1). Catalysed by tyrosinase: 113543610, tyr.
* L-Tyrosine => Tyramine. L-Tyrosine <=> Tyramine + CO2 (R00736, EC 4.1.1.28). Catalysed by aromatic-L-amino-acid/L-tryptophan decarboxylase: ddc.
* Tyramine => 4-Hydroxyphenylacetaldehyde. Tyramine + H2O + Oxygen <=> 4-Hydroxyphenylacetaldehyde + Ammonia + Hydrogen peroxide (R02382, EC 1.4.3.21, 1.4.3.4). Catalysed by monoamine oxidase: maoa (113525579), si:ch211-127i16.2 (113544102); primary-amine oxidase: aoc2 (113528079).
* 4-Hydroxyphenylacetaldehyde <=> 4-Hydroxyphenylacetate. 4-Hydroxyphenylacetaldehyde + NAD+ + H2O <=> 4-Hydroxyphenylacetate + NADH + H+ (R02695, EC 1.2.1.5). Catalysed by aldehyde dehydrogenase (NAD(P)+): aldh3b1.
* 3-Fumarylpyruvate => Pyruvate + Fumarate. 3-Fumarylpyruvate + H2O <=> Fumarate + Pyruvate (R01085, EC 3.7.1.5). Catalysed by acylpyruvate hydrolase: fahd1 (113528336).
* Gentisate aldehyde => 2,5-Dihydroxybenzoate. 2,5-Dihydroxybenzoate + Hydrogen peroxide <=> Gentisate aldehyde + Oxygen + H2O (R02657, EC 1.2.3.1). Catalysed by aldehyde oxidase: aox6 (113524277).
* 4-Hydroxyphenylacetaldehyde <=> 4-Hydroxyphenylacetate. 4-Hydroxyphenylacetaldehyde + NADP+ + H2O <=> 4-Hydroxyphenylacetate + NADPH + H+ (R02697, EC 1.2.1.5). Catalysed by aldehyde dehydrogenase (NAD(P)+): aldh3b1.
* L-Tyrosine => Dopaquinone. 3,4-Dihydroxy-L-phenylalanine + L-Tyrosine + Oxygen <=> Dopaquinone + 3,4-Dihydroxy-L-phenylalanine + H2O (R02078, EC 1.14.18.1). Catalysed by tyrosinase: 113543610, tyr.
* 3-(4-Hydroxyphenyl)pyruvate <=> 2-Hydroxy-3-(4-hydroxyphenyl)propenoate (R03342, EC 5.3.2.1). Catalysed by phenylpyruvate tautomerase: mif (113542806).
* Dopamine => 3,4-Dihydroxyphenylacetaldehyde. Dopamine + H2O + Oxygen <=> 3,4-Dihydroxyphenylacetaldehyde + Ammonia + Hydrogen peroxide (R04300, EC 1.4.3.21, 1.4.3.4). Catalysed by monoamine oxidase: maoa, si:ch211-127i16.2; primary-amine oxidase: aoc2.
* Dopamine => 3-Methoxytyramine. S-Adenosyl-L-methionine + Dopamine <=> S-Adenosyl-L-homocysteine + 3-Methoxytyramine (R04301, EC 2.1.1.6). Catalysed by catechol O-methyltransferase: 113534972, comta, 113542910, tomt.
* 3-Methoxytyramine => 3-Methoxy-4-hydroxyphenylacetaldehyde. 3-Methoxytyramine + H2O + Oxygen <=> 3-Methoxy-4-hydroxyphenylacetaldehyde + Hydrogen peroxide + Ammonia (R04890, EC 1.4.3.4). Catalysed by monoamine oxidase: maoa, si:ch211-127i16.2.
* 3-Methoxy-4-hydroxyphenylacetaldehyde => Homovanillate. 3-Methoxy-4-hydroxyphenylacetaldehyde + NAD+ + H2O <=> Homovanillate + NADH + H+ (R04888, EC 1.2.1.5). Catalysed by aldehyde dehydrogenase (NAD(P)+): aldh3b1.
* 3-Methoxy-4-hydroxyphenylacetaldehyde => Homovanillate. 3-Methoxy-4-hydroxyphenylacetaldehyde + NADP+ + H2O <=> Homovanillate + NADPH + H+ (R04889, EC 1.2.1.5). Catalysed by aldehyde dehydrogenase (NAD(P)+): aldh3b1.
* L-Noradrenaline => 3,4-Dihydroxymandelaldehyde. L-Noradrenaline + H2O + Oxygen <=> 3,4-Dihydroxymandelaldehyde + Ammonia + Hydrogen peroxide (R02532, EC 1.4.3.4). Catalysed by monoamine oxidase: maoa, si:ch211-127i16.2.
* 3,4-Dihydroxymandelaldehyde <=> 3,4-Dihydroxymandelate. 3,4-Dihydroxymandelaldehyde + NAD+ + H2O <=> 3,4-Dihydroxymandelate + NADH + H+ (R04882, EC 1.2.1.5). Catalysed by aldehyde dehydrogenase (NAD(P)+): aldh3b1.
* 3,4-Dihydroxymandelate <=> 3-Methoxy-4-hydroxymandelate. S-Adenosyl-L-methionine + 3,4-Dihydroxymandelate <=> S-Adenosyl-L-homocysteine + 3-Methoxy-4-hydroxymandelate (R04887, EC 2.1.1.6). Catalysed by catechol O-methyltransferase: 113534972, comta, 113542910, tomt.
* 3,4-Dihydroxymandelaldehyde <=> 3,4-Dihydroxymandelate. 3,4-Dihydroxymandelaldehyde + NADP+ + H2O <=> 3,4-Dihydroxymandelate + NADPH + H+ (R04883, EC 1.2.1.5). Catalysed by aldehyde dehydrogenase (NAD(P)+): aldh3b1.
* L-Noradrenaline => L-Normetanephrine. S-Adenosyl-L-methionine + L-Noradrenaline <=> S-Adenosyl-L-homocysteine + L-Normetanephrine (R02534, EC 2.1.1.6). Catalysed by catechol O-methyltransferase: 113534972, comta, 113542910, tomt.
* L-Normetanephrine => 3-Methoxy-4-hydroxyphenylglycolaldehyde. L-Normetanephrine + H2O + Oxygen <=> 3-Methoxy-4-hydroxyphenylglycolaldehyde + Ammonia + Hydrogen peroxide (R04893, EC 1.4.3.4). Catalysed by monoamine oxidase: maoa, si:ch211-127i16.2.
* 3-Methoxy-4-hydroxyphenylglycolaldehyde => 3-Methoxy-4-hydroxymandelate. 3-Methoxy-4-hydroxyphenylglycolaldehyde + NAD+ + H2O <=> 3-Methoxy-4-hydroxymandelate + NADH + H+ (R04891, EC 1.2.1.5). Catalysed by aldehyde dehydrogenase (NAD(P)+): aldh3b1.
* 3-Methoxy-4-hydroxyphenylglycolaldehyde => 3-Methoxy-4-hydroxymandelate. 3-Methoxy-4-hydroxyphenylglycolaldehyde + NADP+ + H2O <=> 3-Methoxy-4-hydroxymandelate + NADPH + H+ (R04892, EC 1.2.1.5). Catalysed by aldehyde dehydrogenase (NAD(P)+): aldh3b1.
* L-Adrenaline => 3,4-Dihydroxymandelaldehyde. L-Adrenaline + H2O + Oxygen <=> 3,4-Dihydroxymandelaldehyde + Methylamine + Hydrogen peroxide (R02919, EC 1.4.3.4). Catalysed by monoamine oxidase: maoa, si:ch211-127i16.2.
* L-Adrenaline => L-Metanephrine. S-Adenosyl-L-methionine + L-Adrenaline <=> S-Adenosyl-L-homocysteine + L-Metanephrine (R02920, EC 2.1.1.6). Catalysed by catechol O-methyltransferase: 113534972, comta, 113542910, tomt.
* L-Metanephrine => 3-Methoxy-4-hydroxyphenylglycolaldehyde. L-Metanephrine + H2O + Oxygen <=> 3-Methoxy-4-hydroxyphenylglycolaldehyde + Hydrogen peroxide + Methylamine (R04894, EC 1.4.3.4). Catalysed by monoamine oxidase: maoa, si:ch211-127i16.2.
* 3,4-Dihydroxyphenylethyleneglycol <=> 3,4-Dihydroxymandelaldehyde. 3,4-Dihydroxyphenylethyleneglycol + NAD+ <=> 3,4-Dihydroxymandelaldehyde + NADH + H+ (R04880, EC 1.1.1.1). Catalysed by S-(hydroxymethyl)glutathione dehydrogenase / alcohol dehydrogenase: 113524432, 113524435, 113544755, adh5 (113547188).
* 3,4-Dihydroxyphenylethyleneglycol => 3-Methoxy-4-hydroxyphenylethyleneglycol. S-Adenosyl-L-methionine + 3,4-Dihydroxyphenylethyleneglycol <=> S-Adenosyl-L-homocysteine + 3-Methoxy-4-hydroxyphenylethyleneglycol (R04881, EC 2.1.1.6). Catalysed by catechol O-methyltransferase: 113534972, comta, 113542910, tomt.

Modules complete in this genome:
* Thyroid hormone biosynthesis, tyrosine => triiodothyronine/thyroxine (M00043)
* Catecholamine biosynthesis, tyrosine => dopamine => noradrenaline => adrenaline (M00042)
* Tyrosine degradation, tyrosine => homogentisate (M00044)
